A KEGG organism pathway
Organism: Arthrobacter koreensis (Prokaryotes > Bacteria > Actinomycetota > Arthrobacter)
Genes are placed on KEGG's reference pathway by orthology. The organism may not use every step.

[Reaction sequence 1]
Step 1: 5-(2-Hydroxyethyl)-4-methylthiazole => 4-Methyl-5-(2-phosphooxyethyl)thiazole. ATP + 5-(2-Hydroxyethyl)-4-methylthiazole <=> ADP + 4-Methyl-5-(2-phosphooxyethyl)thiazole (R04448, EC 2.7.1.50). Catalysed by hydroxyethylthiazole kinase: thiM (N9A08_02185).
Step 2: New starting compound: 4-Amino-5-hydroxymethyl-2-methylpyrimidine => 4-Amino-2-methyl-5-(phosphooxymethyl)pyrimidine. ATP + 4-Amino-5-hydroxymethyl-2-methylpyrimidine <=> ADP + 4-Amino-2-methyl-5-(phosphooxymethyl)pyrimidine (R03471, EC 2.7.1.49). Catalysed by hydroxymethylpyrimidine kinase / phosphomethylpyrimidine kinase / thiamine-phosphate diphosphorylase: N9A08_02175.
Step 3: 4-Amino-2-methyl-5-(phosphooxymethyl)pyrimidine => 4-Amino-5-hydroxymethyl-2-methylpyrimidine diphosphate. ATP + 4-Amino-2-methyl-5-(phosphooxymethyl)pyrimidine <=> ADP + 4-Amino-5-hydroxymethyl-2-methylpyrimidine diphosphate (R04509, EC 2.7.4.7). Catalysed by hydroxymethylpyrimidine kinase / phosphomethylpyrimidine kinase / thiamine-phosphate diphosphorylase: N9A08_02175.
Step 4: 4-Amino-5-hydroxymethyl-2-methylpyrimidine diphosphate + 4-Methyl-5-(2-phosphooxyethyl)thiazole => Thiamin monophosphate. 4-Amino-5-hydroxymethyl-2-methylpyrimidine diphosphate + 4-Methyl-5-(2-phosphooxyethyl)thiazole <=> Diphosphate + Thiamin monophosphate (R03223, EC 2.5.1.3). Catalysed by thiamine-phosphate pyrophosphorylase: thiE (N9A08_02180); hydroxymethylpyrimidine kinase / phosphomethylpyrimidine kinase / thiamine-phosphate diphosphorylase: N9A08_02175.

[Further reactions]
4-Amino-5-hydroxymethyl-2-methylpyrimidine diphosphate + 2-(2-Carboxy-4-methylthiazol-5-yl)ethyl phosphate => Thiamin monophosphate. 4-Amino-5-hydroxymethyl-2-methylpyrimidine diphosphate + 2-(2-Carboxy-4-methylthiazol-5-yl)ethyl phosphate <=> Thiamin monophosphate + Diphosphate + CO2 (R10712, EC 2.5.1.3). Catalysed by thiamine-phosphate pyrophosphorylase: thiE; hydroxymethylpyrimidine kinase / phosphomethylpyrimidine kinase / thiamine-phosphate diphosphorylase: N9A08_02175.
Thiamin monophosphate => Thiamin diphosphate. ATP + Thiamin monophosphate <=> ADP + Thiamin diphosphate (R00617, EC 2.7.4.16). Catalysed by thiamine-monophosphate kinase: N9A08_10190.
Thiamin monophosphate => Thiamine. Thiamin monophosphate + H2O <=> Thiamine + Orthophosphate (R02135, EC 3.1.3.100). Catalysed by ribosome biogenesis GTPase / thiamine phosphate phosphatase: N9A08_10910.
Thiamin diphosphate => Thiamin monophosphate. Thiamin diphosphate + H2O <=> Thiamin monophosphate + Orthophosphate (R00615, EC 3.6.1.-). Catalysed by ribosome biogenesis GTPase / thiamine phosphate phosphatase: N9A08_10910.
Thiamin diphosphate => Thiamin triphosphate. Thiamin diphosphate + ADP <=> Thiamin triphosphate + AMP (R11319, EC 2.7.4.3). Catalysed by adenylate kinase: N9A08_12215.
D-Glyceraldehyde 3-phosphate + Pyruvate => 1-Deoxy-D-xylulose 5-phosphate. Pyruvate + D-Glyceraldehyde 3-phosphate <=> 1-Deoxy-D-xylulose 5-phosphate + CO2 (R05636, EC 2.2.1.7). Catalysed by 1-deoxy-D-xylulose-5-phosphate synthase: dxs (N9A08_07010).
[Enzyme]-cysteine + L-Cysteine => [Enzyme]-S-sulfanylcysteine. [Enzyme]-cysteine + L-Cysteine <=> [Enzyme]-S-sulfanylcysteine + L-Alanine (R07460, EC 2.8.1.7). Catalysed by cysteine desulfurase: N9A08_10435, N9A08_11305.

[Compounds on the reference map, across all species]
NAD+; Pyridoxal phosphate; Pyruvate; Glycine; Thiamin diphosphate; L-Tyrosine; L-Cysteine; D-Glyceraldehyde 3-phosphate; Thiamine; Thiamin monophosphate; 4-Amino-5-hydroxymethyl-2-methylpyrimidine; Thiamine acetic acid; Thiamin triphosphate; Aminoimidazole ribotide; 5-(2-Hydroxyethyl)-4-methylthiazole; 4-Methyl-5-(2-phosphooxyethyl)thiazole; 4-Amino-2-methyl-5-(phosphooxymethyl)pyrimidine; 4-Amino-5-hydroxymethyl-2-methylpyrimidine diphosphate; Thiamine aldehyde; 1-Deoxy-D-xylulose 5-phosphate; Iminoglycine; Sulfur-carrier protein; [Enzyme]-cysteine; [Enzyme]-S-sulfanylcysteine; Adenylyl-[sulfur-carrier protein]; Thiocarboxy-[sulfur-carrier protein]; N-Formyl-4-amino-5-aminomethyl-2-methylpyrimidine; 2-[(2R,5Z)-2-Carboxy-4-methylthiazol-5(2H)-ylidene]ethyl phosphate; 2-(2-Carboxy-4-methylthiazol-5-yl)ethyl phosphate; 4-Amino-5-aminomethyl-2-methylpyrimidine; ADP-5-ethyl-4-methylthiazole-2-carboxylate

The pathway described above: Thiamine metabolism - Arthrobacter koreensis
KEGG pathway ako00730
Class: Metabolism > Metabolism of cofactors and vitamins

[Modules complete in this genome]
Thiamine salvage pathway, HMP/HET => TMP (M00899)

[Related pathways]
Glycolysis / Gluconeogenesis; Purine metabolism; Glycine, serine and threonine metabolism; Cysteine and methionine metabolism; Phenylalanine, tyrosine and tryptophan biosynthesis; Vitamin B6 metabolism
